Organism: Helianthus annuus
Source: MapMan bin assignment (PLAZA 5.0)

Genes assigned to this bin (14):
HanXRQChr02g0055981, HanXRQChr03g0086671, HanXRQChr05g0135601, HanXRQChr06g0184911, HanXRQChr08g0237591, HanXRQChr09g0245731, HanXRQChr12g0374801, HanXRQChr13g0416441, HanXRQChr13g0426511, HanXRQChr14g0428741, HanXRQChr15g0490961, HanXRQChr16g0519251, HanXRQChr17g0533701, HanXRQChr17g0561571

MapMan bin: Phytohormone action > brassinosteroid > perception and signal transduction > receptor complex > signalling protein kinase (BSK)
Identifier: 11.3.2.1.4
Parent bin: Phytohormone action > brassinosteroid > perception and signal transduction > receptor complex
